EMBL GEMs Elizabethkingia anophelis NUHP1: Glycolysis / Gluconeogenesis
Organism: Elizabethkingia anophelis NUHP1
22 reactions and 24 genes.
The model file names no subsystems; reactions are grouped by the subsystem or pathway that their identifiers have in BiGG, VMH, KEGG or MetaCyc, so a group may be only a fragment of its pathway.

reaction | equation | compartment | EC | gene rule | PMID
Alcohol dehydrogenase (ethanol, NADP) | Ethanol + Nicotinamide adenine dinucleotide phosphate ⇌ Acetaldehyde + H+ + Nicotinamide adenine dinucleotide phosphate - reduced | cytosol | 1.1.1.1, 1.1.1.184, 1.1.1.2 | WP_009091083.1 | -
Enolase | D-Glycerate 2-phosphate ⇌ H2O + Phosphoenolpyruvate | cytosol | 4.2.1.11 | WP_009087277.1 | -
Pyruvate kinase | ADP + H+ + Phosphoenolpyruvate → ATP + Pyruvate | cytosol | 2.7.1.40 | WP_021348428.1 or WP_024565065.1 | -
Glucose-1-phosphatase | D-Glucose 1-phosphate + H2O → D-Glucose + Phosphate | periplasm | 3.1.3.10 | WP_021346850.1 | -
Glycine-cleavage complex | Nicotinamide adenine dinucleotide + Dihydrolipolprotein → H+ + Nicotinamide adenine dinucleotide - reduced + Lipoylprotein | cytosol | 1.8.1.4 | WP_009086051.1 | -
PEPCK re | GTP + Oxaloacetate → CO2 + GDP + Phosphoenolpyruvate | cytosol | 4.1.1.32 | WP_021348614.1 | -
Phosphoglycerate mutase | D-Glycerate 2-phosphate ⇌ 3-Phospho-D-glycerate | cytosol | 5.4.2.12 | WP_024564096.1 or WP_024564323.1 or WP_024564857.1 | -
Phosphoglycerate kinase | 3-Phospho-D-glycerate + ATP ⇌ 3-Phospho-D-glyceroyl phosphate + ADP | cytosol | 2.7.2.3 | WP_021347554.1 | -
Glyceraldehyde-3-phosphate dehydrogenase | Glyceraldehyde 3-phosphate + Nicotinamide adenine dinucleotide + Phosphate ⇌ 3-Phospho-D-glyceroyl phosphate + H+ + Nicotinamide adenine dinucleotide - reduced | cytosol | 1.2.1.59 | WP_009087903.1 | -
Fructose 6-phosphate aldolase | D-Fructose 6-phosphate ⇌ Dihydroxyacetone + Glyceraldehyde 3-phosphate | cytosol | 4.1.2 | - | -
Fructose-bisphosphate aldolase | D-Fructose 1,6-bisphosphate ⇌ Dihydroxyacetone phosphate + Glyceraldehyde 3-phosphate | cytosol | 4.1.2.13 | WP_009086701.1 | -
Triose-phosphate isomerase | Dihydroxyacetone phosphate ⇌ Glyceraldehyde 3-phosphate | cytosol | 5.3.1.1 | WP_009091457.1 or WP_021347554.1 | -
Fructose-bisphosphatase | D-Fructose 1,6-bisphosphate + H2O → D-Fructose 6-phosphate + Phosphate | cytosol | 3.1.3.11 | WP_024566175.1 | -
Phosphofructokinase | ATP + D-Fructose 6-phosphate → ADP + D-Fructose 1,6-bisphosphate + H+ | cytosol | 2.7.1.11 | WP_009087901.1 | -
Glucose-6-phosphate isomerase | D-Glucose 6-phosphate ⇌ D-Fructose 6-phosphate | cytosol | 5.3.1.9 | WP_024563951.1 | -
Glucose-6-phosphate phosphatase | D-Glucose 6-phosphate + H2O → D-Glucose + Phosphate | cytosol | 3.1.3.9 | WP_051354332.1 | -
Hexokinase (D-glucose:ATP) | ATP + D-Glucose → ADP + D-Glucose 6-phosphate + H+ | cytosol | 2.7.1.2 | WP_009091853.1 or WP_024564031.1 | -
1,4-alpha-glucan branching enzyme (glycogen -> bglycogen) | Glycogen → Branching glycogen | cytosol | 2.4.1.18 | WP_024564395.1 | -
Glycogen debranching enzyme (bglycogen -> glycogen) | Branching glycogen → Glycogen | cytosol | 2.4.1.18 | - | -
Glycogen phosphorylase | Glycogen + Phosphate → D-Glucose 1-phosphate | cytosol | - | WP_024564395.1 or WP_035572288.1 | -
Glucose-1-phosphate adenylyltransferase | ATP + D-Glucose 1-phosphate + H+ → ADPglucose + Diphosphate | cytosol | 2.7.7.27 | WP_021346850.1 | -
Glycogen synthase (ADPGlc) | ADPglucose → ADP + Glycogen + H+ | cytosol | 2.4.1.21 | WP_009084467.1 or WP_009089121.1 | -

Genes: WP_009091083.1, WP_009087277.1, WP_009086701.1, WP_024566175.1, WP_021346850.1, WP_051354332.1, WP_009087903.1, WP_009086051.1, WP_024564395.1, WP_035572288.1, WP_009084467.1, WP_009089121.1, WP_009091853.1, WP_024564031.1, WP_021348614.1, WP_009087901.1, WP_024563951.1, WP_021347554.1, WP_024564096.1, WP_024564323.1, WP_024564857.1, WP_021348428.1, WP_024565065.1, WP_009091457.1